A KEGG organism pathway
Organism: Solenopsis invicta (red fire ant) (Eukaryotes > Animals > Insects > Hymenoptera)
Genes are placed on KEGG's reference pathway by orthology. The organism may not use every step.

## Reactions
* Lactosylceramide => Globotriaosylceramide. UDP-D-galactose + Lactosylceramide <=> UDP + Globotriaosylceramide (R05960, EC 2.4.1.228). Catalysed by lactosylceramide 4-alpha-galactosyltransferase: 105196183.
* Globoside => Globotriaosylceramide. H2O + Globoside <=> N-Acetyl-D-galactosamine + Globotriaosylceramide (R05963, EC 3.2.1.52). Catalysed by hexosaminidase: 105203842, Hexo1 (105204372).
* Galactosylgloboside => Globo-H. GDP-L-fucose + Galactosylgloboside <=> GDP + Globo-H (R05968, EC 2.4.1.69). Catalysed by galactoside 2-L-fucosyltransferase 1/2: 105199316.
* Forssman antigen => Globoside. H2O + Forssman antigen <=> N-Acetyl-D-galactosamine + Globoside (R05966, EC 3.2.1.49). Catalysed by alpha-N-acetylgalactosaminidase: 105208200, 105208212.
* Globoside => IV4-alpha-Gal-Gb4Cer. UDP-D-galactose + Globoside <=> UDP + IV4-alpha-Gal-Gb4Cer (R11376, EC 2.4.1.228). Catalysed by lactosylceramide 4-alpha-galactosyltransferase: 105196183.
* NORint => NOR2 antigen. UDP-D-galactose + NORint <=> UDP + NOR2 antigen (R11377, EC 2.4.1.228). Catalysed by lactosylceramide 4-alpha-galactosyltransferase: 105196183.

The pathway described above: Glycosphingolipid biosynthesis - globo and isoglobo series - Solenopsis invicta (red fire ant)
KEGG pathway soc00603
Class: Metabolism > Glycan biosynthesis and metabolism
